Organism: Panicum hallii
Source: MapMan bin assignment (PLAZA 5.0)

Genes assigned to this bin (1):
- Pahal.9G070300

MapMan bin: Cellular respiration > oxidative phosphorylation > cytochrome c oxidase complex > core components > component COX6a
Identifier: 2.4.5.1.6
Parent bin: Cellular respiration > oxidative phosphorylation > cytochrome c oxidase complex > core components
